# Multi-process regulation > circadian clock > evening element regulation > Evening complex (EC) > LUX component

Organism: Arabidopsis thaliana
Source: MapMan bin assignment (Mercator4 X4, Ensembl Plants 39)

Genes assigned to this bin (2):
- BOA (Homeodomain-like superfamily protein)
- PCL1 (Homeodomain-like superfamily protein)

Identifier: 27.1.5.3.1
Parent bin: Multi-process regulation > circadian clock > evening element regulation > Evening complex (EC)
